Pyruvate metabolism - Grimontia hollisae
KEGG pathway gho00620
Organism: Grimontia hollisae (Prokaryotes > Bacteria > other Gammaproteobacteria > Grimontia)
Genes are placed on KEGG's reference pathway by orthology. The organism may not use every step.
Class: Metabolism > Carbohydrate metabolism

Pyruvate oxidation, pyruvate => acetyl-CoA (module M00307, complete in this genome)
1. Pyruvate + Thiamin diphosphate => 2-(alpha-Hydroxyethyl)thiamine diphosphate. Pyruvate + Thiamin diphosphate <=> 2-(alpha-Hydroxyethyl)thiamine diphosphate + CO2 (R00014, EC 1.2.4.1). Catalysed by pyruvate dehydrogenase E1 component: aceE (AL542_07360).
2. 2-(alpha-Hydroxyethyl)thiamine diphosphate + Enzyme N6-(lipoyl)lysine <=> [Dihydrolipoyllysine-residue acetyltransferase] S-acetyldihydrolipoyllysine + Thiamin diphosphate (R03270, EC 1.2.4.1). Catalysed by pyruvate dehydrogenase E1 component: aceE.
3. [Dihydrolipoyllysine-residue acetyltransferase] S-acetyldihydrolipoyllysine <=> Acetyl-CoA + Enzyme N6-(dihydrolipoyl)lysine. Acetyl-CoA + Enzyme N6-(dihydrolipoyl)lysine <=> CoA + [Dihydrolipoyllysine-residue acetyltransferase] S-acetyldihydrolipoyllysine (R02569, EC 2.3.1.12). Catalysed by pyruvate dehydrogenase E2 component (dihydrolipoyllysine-residue acetyltransferase): aceF (AL542_07355), AL542_16435.
Alternative to steps 1-3: Pyruvate => Acetyl-CoA. Pyruvate + CoA + NAD+ <=> Acetyl-CoA + CO2 + NADH + H+ (R00209, EC 1.2.1.104). Catalysed by pyruvate dehydrogenase E1 component: aceE; dihydrolipoyl dehydrogenase: lpdA (AL542_07350), AL542_08420; pyruvate dehydrogenase E2 component (dihydrolipoyllysine-residue acetyltransferase): aceF, AL542_16435.
4. Enzyme N6-(dihydrolipoyl)lysine <=> Enzyme N6-(lipoyl)lysine. Enzyme N6-(dihydrolipoyl)lysine + NAD+ <=> Enzyme N6-(lipoyl)lysine + NADH + H+ (R07618, EC 1.8.1.4). Catalysed by dihydrolipoyl dehydrogenase: lpdA, AL542_08420.

Phosphate acetyltransferase-acetate kinase pathway, acetyl-CoA => acetate (module M00579, complete in this genome)
1. Acetyl-CoA <=> Acetyl phosphate. Acetyl-CoA + Orthophosphate <=> CoA + Acetyl phosphate (R00230, EC 2.3.1.8). Catalysed by phosphate acetyltransferase: AL542_13715.
2. Acetyl phosphate <=> Acetate. ATP + Acetate <=> ADP + Acetyl phosphate (R00315, EC 2.7.2.1). Catalysed by acetate kinase: AL542_01175, AL542_13720.

CAM (Crassulacean acid metabolism), dark (module M00168, complete in this genome)
1. Phosphoenolpyruvate + CO2 => Oxaloacetate. Orthophosphate + Oxaloacetate <=> H2O + Phosphoenolpyruvate + CO2 (R00345, EC 4.1.1.31). Catalysed by phosphoenolpyruvate carboxylase: AL542_08450.
2. Oxaloacetate <=> (S)-Malate. (S)-Malate + NAD+ <=> Oxaloacetate + NADH + H+ (R00342, EC 1.1.1.37). Catalysed by malate dehydrogenase: AL542_11605.

Further reactions
(S)-Malate <=> Pyruvate + CO2. (S)-Malate + NADP+ <=> Pyruvate + CO2 + NADPH + H+ (R00216, EC 1.1.1.40). Catalysed by malate dehydrogenase (oxaloacetate-decarboxylating)(NADP+): AL542_08480.
Pyruvate <=> Phosphoenolpyruvate. ATP + Pyruvate + H2O <=> AMP + Phosphoenolpyruvate + Orthophosphate (R00199, EC 2.7.9.2). Catalysed by pyruvate, water dikinase: AL542_04040.
Phosphoenolpyruvate => Pyruvate. ATP + Pyruvate <=> ADP + Phosphoenolpyruvate (R00200, EC 2.7.1.40). Catalysed by pyruvate kinase: AL542_11785, pyk (AL542_14855).
Acetyl phosphate => Acetate. Acetyl phosphate + H2O <=> Acetate + Orthophosphate (R00317, EC 3.6.1.7). Catalysed by acylphosphatase: AL542_15460.
Acetyl-CoA + Formate <=> Pyruvate. Acetyl-CoA + Formate <=> CoA + Pyruvate (R00212, EC 2.3.1.54). Catalysed by formate C-acetyltransferase: pflB (AL542_13765).
Acetate <=> Acetyl adenylate. ATP + Acetate <=> Diphosphate + Acetyl adenylate (R00316, EC 6.2.1.1). Catalysed by acetyl-CoA synthetase: acs (AL542_10915).
Acetyl adenylate <=> Acetyl-CoA. Acetyl adenylate + CoA <=> AMP + Acetyl-CoA (R00236, EC 6.2.1.1). Catalysed by acetyl-CoA synthetase: acs.
Acetyl-CoA => Acetoacetyl-CoA. 2 Acetyl-CoA <=> CoA + Acetoacetyl-CoA (R00238, EC 2.3.1.9). Catalysed by acetyl-CoA C-acetyltransferase: AL542_06220.
Acetyl-CoA => (S)-Malate. (S)-Malate + CoA <=> Acetyl-CoA + H2O + Glyoxylate (R00472, EC 2.3.3.9). Catalysed by malate synthase: AL542_12960.
(S)-Malate <=> Pyruvate. (S)-Malate + NAD+ <=> Pyruvate + CO2 + NADH + H+ (R00214, EC 1.1.1.38). Catalysed by malate dehydrogenase (oxaloacetate-decarboxylating): AL542_17085.
Acetyl-CoA => Malonyl-CoA. ATP + Acetyl-CoA + HCO3- <=> ADP + Orthophosphate + Malonyl-CoA (R00742, EC 6.4.1.2). Catalysed by acetyl-CoA carboxylase, biotin carboxylase subunit: AL542_03395, accC (AL542_10880); acetyl-CoA carboxylase carboxyl transferase subunit alpha: AL542_06025; acetyl-CoA carboxylase carboxyl transferase subunit beta: AL542_05120; acetyl-CoA carboxylase biotin carboxyl carrier protein: AL542_10885, AL542_03390.
Acetyl-CoA => alpha-Isopropylmalate. alpha-Isopropylmalate + CoA <=> Acetyl-CoA + 3-Methyl-2-oxobutanoic acid + H2O (R01213, EC 2.3.3.13). Catalysed by 2-isopropylmalate synthase: AL542_11745.
(R)-Lactate => Pyruvate. (R)-Lactate + Acceptor <=> Pyruvate + Reduced acceptor (R00297, EC 1.1.99.6). Catalysed by D-lactate dehydrogenase: AL542_16650.
Oxaloacetate <=> Phosphoenolpyruvate. ATP + Oxaloacetate <=> ADP + Phosphoenolpyruvate + CO2 (R00341, EC 4.1.1.49). Catalysed by phosphoenolpyruvate carboxykinase (ATP): pckA (AL542_10290).
Phosphoenolpyruvate => Pyruvate. Nucleoside triphosphate + Pyruvate <=> NDP + Phosphoenolpyruvate (R02320, EC 2.7.1.40). Catalysed by pyruvate kinase: AL542_11785, pyk.
Oxaloacetate => Pyruvate. Oxaloacetate + 2 Sodium cation <=> Pyruvate + CO2 + 2 Sodium cation (R12212, EC 7.2.4.2). Catalysed by oxaloacetate decarboxylase (Na+ extruding) subunit alpha: oadA (AL542_06685); oxaloacetate decarboxylase (Na+ extruding) subunit gamma: AL542_06690; carboxybiotin decarboxylase: AL542_06680.
(S)-Malate <=> Fumarate. (S)-Malate <=> Fumarate + H2O (R01082, EC 4.2.1.2). Catalysed by fumarate hydratase, class I: AL542_15910; fumarate hydratase, class II: aspA (AL542_02710).
Fumarate => Succinate. Quinone + Succinate <=> Hydroquinone + Fumarate (R02164, EC 1.3.5.1). Catalysed by succinate dehydrogenase flavoprotein subunit: AL542_11110; succinate dehydrogenase iron-sulfur subunit: AL542_11105; succinate dehydrogenase subunit C: AL542_11100; succinate dehydrogenase subunit D: AL542_11095.
Acetaldehyde <=> Acetyl-CoA. Acetaldehyde + CoA + NAD+ <=> Acetyl-CoA + NADH + H+ (R00228, EC 1.2.1.10). Catalysed by acetaldehyde dehydrogenase / alcohol dehydrogenase: AL542_04110.
Acetaldehyde <=> Acetate. Acetaldehyde + NADP+ + H2O <=> Acetate + NADPH + H+ (R00711, EC 1.2.1.-). Catalysed by aldehyde dehydrogenase: AL542_11385.
Ethanol <=> Acetaldehyde. Ethanol + NAD+ <=> Acetaldehyde + NADH + H+ (R00754, EC 1.1.1.1). Catalysed by S-(hydroxymethyl)glutathione dehydrogenase / alcohol dehydrogenase: AL542_05950; acetaldehyde dehydrogenase / alcohol dehydrogenase: AL542_04110; alcohol dehydrogenase: AL542_02345.
(R)-S-Lactoylglutathione => (R)-Lactate. (R)-S-Lactoylglutathione + H2O <=> Glutathione + (R)-Lactate (R01736, EC 3.1.2.6). Catalysed by hydroxyacylglutathione hydrolase: gloB (AL542_05860), AL542_16245.
(R)-S-Lactoylglutathione <=> Methylglyoxal. (R)-S-Lactoylglutathione <=> Glutathione + Methylglyoxal (R02530, EC 4.4.1.5). Catalysed by lactoylglutathione lyase: AL542_11810, gloA (AL542_14335), AL542_13870.
Ethanol <=> Acetaldehyde. Ethanol + 2 Ferricytochrome c <=> 2 Ferrocytochrome c + Acetaldehyde + 2 H+ (R05198, EC 1.1.2.8). Catalysed by alcohol dehydrogenase (cytochrome c): AL542_17210, AL542_11380.

Compounds on the reference map, across all species
Pyruvate; Acetyl-CoA; Acetate; Oxaloacetate; Succinate; Formate; Thiamin diphosphate; Phosphoenolpyruvate; Malonyl-CoA; Acetaldehyde; Fumarate; (S)-Malate; (S)-Lactate; Acetyl phosphate; (R)-Lactate; Acetoacetyl-CoA; (S)-Lactaldehyde; Ethanol; Methylglyoxal; (R)-Lactaldehyde; (R)-2-Hydroxybutane-1,2,4-tricarboxylate; (R)-2-Ethylmalate; alpha-Isopropylmalate; Acetylenedicarboxylate; (R)-S-Lactoylglutathione; 2-Hydroxyethylenedicarboxylate; 2-(alpha-Hydroxyethyl)thiamine diphosphate; Acetyl adenylate; 2-Propylmalate; Enzyme N6-(lipoyl)lysine; Enzyme N6-(dihydrolipoyl)lysine; [Dihydrolipoyllysine-residue acetyltransferase] S-acetyldihydrolipoyllysine

Modules complete in this genome
Phosphate acetyltransferase-acetate kinase pathway, acetyl-CoA => acetate (M00579)
CAM (Crassulacean acid metabolism), dark (M00168)
Pyruvate oxidation, pyruvate => acetyl-CoA (M00307)

Related pathways
Glycolysis / Gluconeogenesis; Citrate cycle (TCA cycle); Fatty acid biosynthesis; Alanine, aspartate and glutamate metabolism; Glycine, serine and threonine metabolism; Valine, leucine and isoleucine biosynthesis; Lysine biosynthesis; Glyoxylate and dicarboxylate metabolism; Propanoate metabolism; Butanoate metabolism; Nicotinate and nicotinamide metabolism
